# Biosynthesis of various plant secondary metabolites - Hydrogenimonas thermophila
KEGG pathway htm00999
Organism: Hydrogenimonas thermophila (Prokaryotes > Bacteria > Campylobacterota > Hydrogenimonas)
Derived from the reference map by orthology, which does not show that the pathway is active here.
Class: Metabolism > Biosynthesis of other secondary metabolites

## Reactions
- L-Methionine => S-Adenosyl-L-methionine. Orthophosphate + Diphosphate + S-Adenosyl-L-methionine <=> ATP + L-Methionine + H2O (R00177, EC 2.5.1.6). Catalysed by S-adenosylmethionine synthetase: metK (RZR91_02190).
- 3-Dehydroshikimate => 3,5-Dehydroshikimate. 3-Dehydroshikimate + NADP+ <=> 3,5-Dehydroshikimate + NADPH + H+ (R12885, EC 1.1.1.25). Catalysed by shikimate dehydrogenase: RZR91_04940.
